Organism: Escovopsis weberi. Proteins placed by automatic annotation (unreviewed entries).

Member: pyridoxal 5'-phosphate synthase (glutamine hydrolyzing) (EC 4.3.3.6). Genes: ESCO_004449 (A0A0M8MXH0)
  aldehydo-D-ribose 5-phosphate + D-glyceraldehyde 3-phosphate + L-glutamine = pyridoxal 5'-phosphate + L-glutamate + phosphate + 3 H2O + H(+) [RHEA:31507]

Pathway: pyridoxal 5'-phosphate biosynthesis (cofactor biosynthesis) in Escovopsis weberi.
